Organism: Novosphingobium sediminis. Proteins placed by automatic annotation (unreviewed entries).

Member: carnitine 3-dehydrogenase (EC 1.1.1.108). Genes: lcdH (NSE01_04930, A0A512AG40)
  carnitine + NAD(+) = 3-dehydrocarnitine + NADH + H(+) [RHEA:19265]

Pathway: carnitine metabolism (amine and polyamine metabolism) in Novosphingobium sediminis.
